Organism: Zoysia japonica ssp. nagirizaki
Source: MapMan bin assignment (PLAZA 5.0)

Genes assigned to this bin (3):
- Zjn_sc00004.1.g06740.1.am.mk
- Zjn_sc00004.1.g06750.1.sm.mkhc
- Zjn_sc00004.1.g06730.1.am.mk

MapMan bin: Lipid metabolism > lipid degradation > fatty acid degradation > auxiliary degradation activities > acyl-CoA thioesterase
Identifier: 5.7.3.5.4
Parent bin: Lipid metabolism > lipid degradation > fatty acid degradation > auxiliary degradation activities
